Organism: Vibrio ruber DSM 16370. Proteins placed by automatic annotation (unreviewed entries).

Sub-pathway: 5-phospho-alpha-D-ribose 1-diphosphate from D-ribose 5-phosphate (route I)
Step 1 of 1: ribose-phosphate diphosphokinase (EC 2.7.6.1). Genes: prs (VR7878_01019, A0A1R4LEX7)
  D-ribose 5-phosphate + ATP = 5-phospho-alpha-D-ribose 1-diphosphate + AMP + H(+) [RHEA:15609]

Pathway: 5-phospho-alpha-D-ribose 1-diphosphate biosynthesis (metabolic intermediate biosynthesis) in Vibrio ruber DSM 16370.
